Organism: Durio zibethinus
Source: MapMan bin assignment (PLAZA 5.0)

Monoacylglycerol (10):
Duzib106G1993, Duzib114G0762, Duzib128G0526, Duzib133G0868, Duzib133G1050, Duzib138G0707, Duzib138G1029, Duzib192G0157, Duzib235G0917, Duzib251G0831

Subgroup 2 (19):
Duzib041G0198 Duzib052G0674 Duzib093G1291 Duzib128G0319 Duzib128G0875 Duzib132G0167 Duzib138G0791 Duzib138G1021 Duzib147G1117 Duzib147G1575 Duzib187G0019 Duzib192G0874 Duzib248G0906 Duzib264G0321 Duzib264G0488 Duzib264G0916 Duzib264G1035 Duzib264G1207 Duzib264G1272

MapMan bin: Lipid metabolism > lipid degradation > triacylglycerol lipase activities
Identifier: 5.7.1
Parent bin: Lipid metabolism > lipid degradation
Child terms with annotated genes: Lipid metabolism > lipid degradation > triacylglycerol lipase activities > monoacylglycerol lipase (10); Lipid metabolism > lipid degradation > triacylglycerol lipase activities > diacyl-/triacylglycerol lipase activities (19)
